One subsystem of EMBL GEMs Streptosporangium amethystogenes NRRL B 2639, a genome-scale metabolic model of Streptosporangium amethystogenes NRRL B 2639: 11 reactions and 11 genes.
The model file names no subsystems; reactions are grouped by the subsystem or pathway that their identifiers have in BiGG, VMH, KEGG or MetaCyc, so a group may be only a fragment of its pathway.

reaction | equation | compartment | EC | gene rule | PMID
Benzyl alcohol dehydrogenase | NAD+ + Benzyl alcohol <-> H+ + NADH + Benzaldehyde | cytosol | 1.1.1.90 | WP_030925246.1 | -
Benzaldehyde dehydrogenase | H2O + NAD+ + Benzaldehyde -> 2 H+ + NADH + Benzoate | cytosol | 1.2.1.29 | WP_030904393.1 | -
Succinyl:benzoate CoA transferase | 4 H+ + Succinyl-CoA + Benzoate <-> Succinate + Benzoyl-CoA | cytosol | - | WP_051753202.1 | -
Benzylsuccinate CoA-transferase | Succinyl-CoA + Benzylsuccinate <-> Succinate + Benzylsuccinyl-CoA | cytosol | 2.8.3.15 | - | -
Succinyl:4-hydroxybenzoate CoA transferase | 4-Hydroxybenzoate + Succinyl-CoA <-> Succinate + 4 hydroxybenoyl CoA | cytosol | - | WP_051753202.1 | -
4-hydroxybenzoylCoA reducatse | 6 H+ + 4 hydroxybenoyl CoA + Ferredoxin (reduced form 4:2) -> H2O + Benzoyl-CoA + Ferredoxin (oxidized form 4:2) | cytosol | - | WP_030910063.1 and WP_030912654.1 and WP_030923930.1 | -
Benzylsuccinyl-CoA dehydrogenase | FADH2 + E-Phenylitaconyl-CoA -> FAD + Benzylsuccinyl-CoA | cytosol | - | WP_030905462.1 | -
Benzylsuccinate synthase | Fumarate + Toluene <-> Benzylsuccinate | cytosol | 4.1.99.11 | - | -
Phenylitaconyl-CoA hydratase | H2O + E-Phenylitaconyl-CoA <-> (Hydroxymethylphenyl)succinyl-CoA | cytosol | 4.2.1.- | WP_030907067.1 | -
2-[hydroxy(phenyl)methyl]-succinyl-CoA dehydrogenase | NAD+ + (Hydroxymethylphenyl)succinyl-CoA <-> H+ + NADH + O-Succinylbenzoyl-CoA | cytosol | - | WP_030913837.1 and WP_030921109.1 | -
VNDH 2 | H2O + NAD+ + 4-Hydroxybenzaldehyde -> 4-Hydroxybenzoate + 2 H+ + NADH | cytosol | 1.2.1.64 | WP_030904393.1 or WP_030909364.1 | -

Subsystem: Aromatic Compound degradation